Organism: Podospora anserina S mat+. Proteins placed by automatic annotation (unreviewed entries).

Member: tRNA 4-demethylwyosine synthase (AdoMet-dependent) (EC 4.1.3.44). Genes: A0A090CVK7
  N(1)-methylguanosine(37) in tRNA(Phe) + pyruvate + S-adenosyl-L-methionine = 4-demethylwyosine(37) in tRNA(Phe) + 5'-deoxyadenosine + L-methionine + CO2 + H2O [RHEA:36347]
Member: tRNA(Phe) (4-demethylwyosine(37)-C(7)) aminocarboxypropyltransferase (EC 2.5.1.114). Genes: A0A090D8T1
  4-demethylwyosine(37) in tRNA(Phe) + S-adenosyl-L-methionine = 4-demethyl-7-[(3S)-3-amino-3-carboxypropyl]wyosine(37) in tRNA(Phe) + S-methyl-5'-thioadenosine + H(+) [RHEA:36355]
Member: tRNA(Phe) [7-(3-amino-3-carboxypropyl)wyosine(37)-O]-methyltransferase (EC 2.1.1.290); tRNA(Phe) {7-[3-amino-3-(methoxycarbonyl)propyl]wyosine(37)-N}-methoxycarbonyltransferase (EC 2.3.1.231). Genes: A0A090CP28
  7-[(3S)-3-amino-3-carboxypropyl]wyosine(37) in tRNA(Phe) + S-adenosyl-L-methionine = 7-[(3S)-(3-amino-3-methoxycarbonyl)propyl]wyosine(37) in tRNA(Phe) + S-adenosyl-L-homocysteine [RHEA:36903]
  7-[(3S)-(3-amino-3-methoxycarbonyl)propyl]wyosine(37) in tRNA(Phe) + S-adenosyl-L-methionine + CO2 = wybutosine(37) in tRNA(Phe) + S-adenosyl-L-homocysteine + 2 H(+) [RHEA:37119]

Pathway: wybutosine-tRNA(Phe) biosynthesis (trna modification) in Podospora anserina S mat+.
